DUMP biosynthesis in Odocoileus virginianus

Class: Pyrimidine metabolism. Proteins placed by automatic annotation (unreviewed entries).

Sub-pathway: dUMP from dCTP (dUTP route)
Step 2 of 2: dUTP diphosphatase (EC 3.6.1.23). Genes: DUT (A0A6J0W0H1)
  dUTP + H2O = dUMP + diphosphate + H(+) [RHEA:10248]
